L-serine biosynthesis in Mucilaginibacter xinganensis

Class: Amino-acid biosynthesis. Proteins placed by automatic annotation (unreviewed entries).

Sub-pathway: L-serine from 3-phospho-D-glycerate
Step 2 of 3: phosphoserine transaminase (EC 2.6.1.52). Genes: serC (MuYL_2091, A0A223NVS7)
  O-phospho-L-serine + 2-oxoglutarate = 3-phosphooxypyruvate + L-glutamate [RHEA:14329]
  4-(phosphooxy)-L-threonine + 2-oxoglutarate = (R)-3-hydroxy-2-oxo-4-phosphooxybutanoate + L-glutamate [RHEA:16573]
